A KEGG organism pathway
Organism: Billgrantia diversa (Prokaryotes > Bacteria > other Gammaproteobacteria > Billgrantia)
Derived from the reference map by orthology, which does not show that the pathway is active here.

Reaction sequence 1 (genes listed for only part of it):
Step 1: Pyruvate => (R)-2-Methylmalate. Reaction R07399. No gene is listed for this step.
Step 2: (R)-2-Methylmalate <=> 2-Methylmaleate. (R)-2-Methylmalate <=> 2-Methylmaleate + H2O (R03896, EC 4.2.1.35). Catalysed by 3-isopropylmalate/(R)-2-methylmalate dehydratase large subunit: leuC (HNO52_12670), leuC (HNO52_16620); 3-isopropylmalate/(R)-2-methylmalate dehydratase small subunit: leuD (HNO52_12665), leuD (HNO52_16625).
Step 3: 2-Methylmaleate <=> D-erythro-3-Methylmalate. 2-Methylmaleate + H2O <=> D-erythro-3-Methylmalate (R03898, EC 4.2.1.35). Catalysed by 3-isopropylmalate/(R)-2-methylmalate dehydratase large subunit: leuC; 3-isopropylmalate/(R)-2-methylmalate dehydratase small subunit: leuD.
Step 4: D-erythro-3-Methylmalate <=> 2-Oxobutanoate. 2-Oxobutanoate + CO2 + NADH + H+ <=> D-erythro-3-Methylmalate + NAD+ (R00994, EC 1.1.1.85). Catalysed by 3-isopropylmalate dehydrogenase: leuB (HNO52_12660).

Further reactions:
- Pyruvate => (S)-2-Acetolactate. (S)-2-Acetolactate + CO2 <=> 2 Pyruvate (R00226, EC 2.2.1.6). Catalysed by acetolactate synthase I/II/III large subunit: HNO52_05370, HNO52_09715, HNO52_18530; acetolactate synthase I/III small subunit: ilvN (HNO52_18525).
- Itaconate <=> Itaconyl-CoA. ATP + Itaconate + CoA <=> ADP + Orthophosphate + Itaconyl-CoA (R02404, EC 6.2.1.5). Catalysed by succinyl-CoA synthetase alpha subunit: sucD (HNO52_06725); succinyl-CoA synthetase beta subunit: sucC (HNO52_06720).

The pathway described above: C5-Branched dibasic acid metabolism - Billgrantia diversa
KEGG pathway hamc00660
Class: Metabolism > Carbohydrate metabolism
